Organism: Cardamine hirsuta
Source: MapMan bin assignment (PLAZA 5.0)

Genes assigned to this bin (1):
- CARHR096430

MapMan bin: Protein homeostasis > ubiquitin-proteasome system > N-degron pathways > Pro/N-degron pathway > GID ubiquitination complex > deubiquitinase component (GID6/UBP14)
Identifier: 19.2.1.3.1.6
Parent bin: Protein homeostasis > ubiquitin-proteasome system > N-degron pathways > Pro/N-degron pathway > GID ubiquitination complex
